Tetrahydrofolate biosynthesis in Frankliniella occidentalis

Class: Cofactor biosynthesis. Proteins placed by automatic annotation (unreviewed entries).

Sub-pathway: 5,6,7,8-tetrahydrofolate from 7,8-dihydrofolate
Step 1 of 1: dihydrofolate reductase (EC 1.5.1.3). Genes: LOC113213702 (A0A6J1T4Z4)
  (6S)-5,6,7,8-tetrahydrofolate + NADP(+) = 7,8-dihydrofolate + NADPH + H(+) [RHEA:15009]
